Organism: Thiomicrorhabdus sediminis. Proteins placed by automatic annotation (unreviewed entries).

Sub-pathway: (R)-lactate from methylglyoxal
Step 1 of 2: lactoylglutathione lyase (EC 4.4.1.5). Genes: gloA (FE785_07715, A0A4P9K8C8)
  (R)-S-lactoylglutathione = methylglyoxal + glutathione [RHEA:19069]
Step 2 of 2: hydroxyacylglutathione hydrolase (EC 3.1.2.6). Genes: gloB (FE785_06855, A0A4P9K5W3)
  an S-(2-hydroxyacyl)glutathione + H2O = a 2-hydroxy carboxylate + glutathione + H(+) [RHEA:21864]

Pathway: methylglyoxal degradation (secondary metabolite metabolism) in Thiomicrorhabdus sediminis.
